Terpenoid backbone biosynthesis in Brevinema sp.
Subsystem of Brevinema_sp__MAG_01__testmultiplegenomes_RAST_fbamodel_SEED_model (TheMEMOLab/SalmonMicrobialGenomeAtlas_SMGA), a genome-scale metabolic model of Brevinema sp.. It holds 11 reactions and 2 genes.
The model file names no subsystems; reactions are grouped by the subsystem or pathway that their identifiers have in BiGG, VMH, KEGG or MetaCyc, so a group may be only a fragment of its pathway.

1. 2 Phospho 4 cytidine 5 diphospho 2 C methyl D erythritol CMP lyase cyclizing (rxn03910_c0), EC 4.6.1.12
   2-phospho-4--cytidine5-diphospho-2-C-methyl-D-erythritol ⇌ CMP + 2-C-methyl-D-erythritol2-4-cyclodiphosphate  (cytosol_0)
   Genes: Brevinema_sp._MAG_01__testmultiplegenomes.RAST.CDS.1025

2. Mevalonate NADP plus oxidoreductase CoA acylating (rxn01501_c0), EC 1.1.1.34
   HMG-CoA + 2 NADPH + 2 H+ → Mevalonic acid + 2 NADP + CoA  (cytosol_0)
   Genes: unknown gene

3. ATP:(R)-mevalonate 5-phosphotransferase (rxn01607_c0), EC 2.7.1.36
   ATP + Mevalonic acid → 5-phosphomevalonate + H+ + ADP  (cytosol_0)
   Genes: unknown gene

4. ATP:(R)-5-phosphomevalonate phosphotransferase (rxn02322_c0), EC 2.7.4.2
   ATP + 5-phosphomevalonate + H+ → ADP + 5-diphosphomevalonate  (cytosol_0)
   Genes: unknown gene

5. ATP R 5 diphosphomevalonate carboxy lyase adding ATP isopentenyl diphosphate forming (rxn00829_c0), EC 4.1.1.33
   ATP + 5-diphosphomevalonate → Isopentenyldiphosphate + Phosphate + CO2 + ADP  (cytosol_0)
   Genes: unknown gene

6. trans trans Farnesyl diphosphate isopentenyl diphosphate farnesyltranstransferase (rxn01486_c0), EC 2.5.1.29
   Isopentenyldiphosphate + Farnesyldiphosphate → PPi + H+ + Geranylgeranyl diphosphate  (cytosol_0)
   Genes: Brevinema_sp._MAG_01__testmultiplegenomes.RAST.CDS.597

7. 2E 6E farnesyl diphosphate isopentenyl diphosphate cistransferase adding 8 isopentenyl units (rxn04308_c0), EC 2.5.1.31
   7 Isopentenyldiphosphate + trans,trans,cis-Geranylgeranyl diphosphate → 7 PPi + Bactoprenyl diphosphate + 7 H+  (cytosol_0)
   Genes: unknown gene

8. Isopentenyl-diphosphate delta3-delta2-isomerase (rxn00830_c0), EC 5.3.3.2
   Isopentenyldiphosphate → DMAPP  (cytosol_0)
   Genes: unknown gene

9. Dimethylallyl-diphosphate:isopentenyl-diphosphate (rxn01213_c0), EC 2.5.1.1
   DMAPP + Isopentenyldiphosphate → Geranyldiphosphate + H+ + PPi  (cytosol_0)
   Genes: unknown gene

10. Geranyl-diphosphate:isopentenyl-diphosphate geranyltrans-transferase (rxn01466_c0), EC 2.5.1.10
   Geranyldiphosphate + Isopentenyldiphosphate → H+ + PPi + Farnesyldiphosphate  (cytosol_0)
   Genes: unknown gene

11. (2E,6E)-farnesyl-diphosphate:isopentenyl-diphosphate farnesyltranstransferase (adding 4 isopentenyl units) (rxn16108_c0), EC 2.5.1.30
   4 Isopentenyldiphosphate + Farnesyldiphosphate → 4 PPi + all-trans-Heptaprenyl diphosphate + 4 H+  (cytosol_0)
   Genes: unknown gene

Genes: Brevinema_sp._MAG_01__testmultiplegenomes.RAST.CDS.597, Brevinema_sp._MAG_01__testmultiplegenomes.RAST.CDS.1025